# Protein homeostasis > ubiquitin-proteasome system > N-degron pathways > Pro/N-degron pathway > GID ubiquitination complex > N-recognin component GID4/GID10

Organism: Secale cereale
Source: MapMan bin assignment (PLAZA 5.0)

Genes assigned to this bin (1):
- GWHGASIY013167

Identifier: 19.2.1.3.1.4
Parent bin: Protein homeostasis > ubiquitin-proteasome system > N-degron pathways > Pro/N-degron pathway > GID ubiquitination complex
